Cell division > cell cycle organisation > metaphase to anaphase transition
Spirodela polyrhiza, MapMan bin assignment (MapMan store resource 545)

Identifier: 13.2.4
Parent bin: Cell division > cell cycle organisation
Child terms with annotated genes: Cell division > cell cycle organisation > metaphase to anaphase transition > Anaphase-Promoting Complex/Cyclosome (APC/C)-dependent ubiquitination (15); Cell division > cell cycle organisation > metaphase to anaphase transition > transcription factor (DEL) (2); Cell division > cell cycle organisation > metaphase to anaphase transition > regulatory protein (OSD1/UVI4) (1)

Cell division > cell cycle organisation > metaphase to anaphase transition > Anaphase-Promoting Complex/Cyclosome (APC/C)-dependent ubiquitination (15):
- spipo0g0049800
- spipo0g0136800
- spipo11g0017700
- spipo12g0009500
- spipo12g0039700
- spipo12g0053700
- spipo19g0006300
- spipo23g0036900
- spipo27g0016000
- spipo30g0010600
- spipo4g0104100
- spipo5g0028200
- spipo6g0045500
- spipo8g0020900
- spipo8g0022100

Cell division > cell cycle organisation > metaphase to anaphase transition > transcription factor (DEL) (2):
spipo10g0049500 spipo5g0026400

Cell division > cell cycle organisation > metaphase to anaphase transition > regulatory protein (OSD1/UVI4) (1):
spipo12g0035500
